C5-Branched dibasic acid metabolism - Staphylococcus massiliensis WGS1515
KEGG pathway smls00660
Organism: Staphylococcus massiliensis WGS1515
Derived from the reference map by orthology, which does not show that the pathway is active here.
Only part of this genome's gene assignments is listed here.
Class: Metabolism > Carbohydrate metabolism

Reactions
* (R)-2-Methylmalate <=> 2-Methylmaleate. (R)-2-Methylmalate <=> 2-Methylmaleate + H2O (R03896, EC 4.2.1.35). Catalysed by 3-isopropylmalate/(R)-2-methylmalate dehydratase large subunit: leuC (ACF3N8_05585).
* 2-Methylmaleate <=> D-erythro-3-Methylmalate. 2-Methylmaleate + H2O <=> D-erythro-3-Methylmalate (R03898, EC 4.2.1.35). Catalysed by 3-isopropylmalate/(R)-2-methylmalate dehydratase large subunit: leuC.
* Itaconate <=> Itaconyl-CoA. ATP + Itaconate + CoA <=> ADP + Orthophosphate + Itaconyl-CoA (R02404, EC 6.2.1.5). Catalysed by succinyl-CoA synthetase alpha subunit: sucD (ACF3N8_09455); succinyl-CoA synthetase beta subunit: sucC (ACF3N8_09460).
